XMP biosynthesis via de novo pathway in Musicola paradisiaca Ech703

Class: Purine metabolism. Proteins placed by automatic annotation (unreviewed entries).

Sub-pathway: XMP from IMP
Step 1 of 1: IMP dehydrogenase (EC 1.1.1.205). Genes: guaB (Dd703_2729, C6CAK8)
  IMP + NAD(+) + H2O = XMP + NADH + H(+) [RHEA:11708]
